A KEGG organism pathway
Organism: Hungatella hathewayi (Prokaryotes > Bacteria > Clostridia > Hungatella)
Genes are placed on KEGG's reference pathway by orthology. The organism may not use every step.

Reactions
Chloroacetic acid => Glycolate. Chloroacetic acid + H2O <=> Glycolate + Hydrochloric acid (R05287, EC 3.8.1.2). Catalysed by 2-haloacid dehalogenase: NQ487_30025.
trans-3-Chloro-2-propene-1-ol => trans-3-Chloroallyl aldehyde. trans-3-Chloro-2-propene-1-ol + NAD+ <=> trans-3-Chloroallyl aldehyde + NADH + H+ (R05233, EC 1.1.1.1). Catalysed by acetaldehyde dehydrogenase / alcohol dehydrogenase: adhE (NQ487_31590).
cis-3-Chloro-2-propene-1-ol => cis-3-Chloroallyl aldehyde. cis-3-Chloro-2-propene-1-ol + NAD+ <=> cis-3-Chloroallyl aldehyde + NADH + H+ (R05234, EC 1.1.1.1). Catalysed by acetaldehyde dehydrogenase / alcohol dehydrogenase: adhE.

The pathway described above: Chloroalkane and chloroalkene degradation - Hungatella hathewayi
KEGG pathway hhj00625
Class: Metabolism > Xenobiotics biodegradation and metabolism
